RNA polymerase - Streptomyces liangshanensis
KEGG pathway slia03020
Organism: Streptomyces liangshanensis (Prokaryotes > Bacteria > Actinomycetota > Streptomyces)
The steps and any description are KEGG's general ones. This genome's genes are matched to them by orthology.
Class: Genetic Information Processing > Transcription

## Genes
  rpoB (HA039_13520): DNA-directed RNA polymerase subunit beta [K03043; EC 2.7.7.6]
  HA039_13515: DNA-directed RNA polymerase subunit beta' [K03046; EC 2.7.7.6]
  HA039_13280: DNA-directed RNA polymerase subunit alpha [K03040; EC 2.7.7.6]
  HA039_28870: DNA-directed RNA polymerase subunit omega [K03060; EC 2.7.7.6]
